Organism: Candidatus Propionivibrio aalborgensis. Proteins placed by automatic annotation (unreviewed entries).

Other members. Genes: glgB (PROAA_180004, A0A1A8XLX0), glgC (PROAA_330016, A0A1A8XXY0)

Pathway: glycogen biosynthesis (glycan biosynthesis) in Candidatus Propionivibrio aalborgensis.
